Organism: Citrus clementina
Source: MapMan bin assignment (PLAZA 5.0)

Genes assigned to this bin (1):
- LOC18040637 (transcription termination factor MTERF4, chloroplastic)

MapMan bin: RNA processing > organelle machinery > pre-mRNA splicing > mitochondrial RNA splicing > group-II intron splicing > splicing factor (mTERF)
Identifier: 16.11.4.2.1.5
Parent bin: RNA processing > organelle machinery > pre-mRNA splicing > mitochondrial RNA splicing > group-II intron splicing
